Organism: Salinisphaera hydrothermalis C41B8. Proteins placed by automatic annotation (unreviewed entries).

Sub-pathway: FAD from FMN
Step 1 of 1: FAD synthase (EC 2.7.7.2); riboflavin kinase (EC 2.7.1.26). Genes: C41B8_12499 (A0A084IJK9)
  FMN + ATP + H(+) = FAD + diphosphate [RHEA:17237]
  riboflavin + ATP = FMN + ADP + H(+) [RHEA:14357]

Pathway: FAD biosynthesis (cofactor biosynthesis) in Salinisphaera hydrothermalis C41B8.
